7-cyano-7-deazaguanine biosynthesis in Winogradskyella wandonensis

Class: Purine metabolism. Proteins placed by automatic annotation (unreviewed entries).

Member: 6-carboxytetrahydropterin synthase (EC 4.1.2.50). Genes: DFQ05_2073 (A0A4R1KP20), DFQ05_1699 (A0A4R1KS83)
  7,8-dihydroneopterin 3'-triphosphate + H2O = 6-carboxy-5,6,7,8-tetrahydropterin + triphosphate + acetaldehyde + 2 H(+) [RHEA:27966]
Member: 7-carboxy-7-deazaguanine synthase (EC 4.3.99.3). Genes: queE (DFQ05_0144, A0A4R1KTW8)
  6-carboxy-5,6,7,8-tetrahydropterin + H(+) = 7-carboxy-7-carbaguanine + NH4(+) [RHEA:27974]
